DUMP biosynthesis in Blastococcus haudaquaticus

Class: Pyrimidine metabolism. Proteins placed by automatic annotation (unreviewed entries).

Sub-pathway: dUMP from dCTP
Step 1 of 1: dCTP deaminase (dUMP-forming) (EC 3.5.4.30). Genes: dcd (SAMN06272739_0883, A0A286GGA6)
  dCTP + 2 H2O = dUMP + NH4(+) + diphosphate [RHEA:19205]

Sub-pathway: dUMP from dCTP (dUTP route)
Step 2 of 2: dUTP diphosphatase (EC 3.6.1.23). Genes: dut (SAMN06272739_2195, A0A286GUD8)
  dUTP + H2O = dUMP + diphosphate + H(+) [RHEA:10248]
